Tetrahydrofolate interconversion in Flavobacterium crocinum

Class: One-carbon metabolism. Proteins placed by automatic annotation (unreviewed entries).

Member: glycine hydroxymethyltransferase (EC 2.1.2.1). Genes: glyA (HYN56_15000, A0A2S1YN20)
  (6R)-5,10-methylene-5,6,7,8-tetrahydrofolate + glycine + H2O = (6S)-5,6,7,8-tetrahydrofolate + L-serine [RHEA:15481]
Member: methylenetetrahydrofolate reductase (NADH) (EC 1.5.1.54); methylenetetrahydrofolate reductase [NAD(P)H] (EC 1.5.1.20). Genes: metF (HYN56_07830, A0A2S1YJF0)
  (6S)-5-methyl-5,6,7,8-tetrahydrofolate + NAD(+) = (6R)-5,10-methylene-5,6,7,8-tetrahydrofolate + NADH + H(+) [RHEA:19821]
Member: methylenetetrahydrofolate dehydrogenase (NADP(+)) (EC 1.5.1.5); methenyltetrahydrofolate cyclohydrolase (EC 3.5.4.9). Genes: folD (HYN56_01235, A0A2S1YFS7)
  (6R)-5,10-methylene-5,6,7,8-tetrahydrofolate + NADP(+) = (6R)-5,10-methenyltetrahydrofolate + NADPH [RHEA:22812]
  (6R)-5,10-methenyltetrahydrofolate + H2O = (6R)-10-formyltetrahydrofolate + H(+) [RHEA:23700]
